Organism: Kushneria indalinina DSM 14324. Proteins placed by automatic annotation (unreviewed entries).

Sub-pathway: betaine aldehyde from choline (cytochrome c reductase route)
Step 1 of 1: choline dehydrogenase (EC 1.1.99.1). Genes: C8D72_1296 (A0A3D9E0M7)
  choline + A = betaine aldehyde + AH2 [RHEA:17433]

Sub-pathway: betaine from betaine aldehyde
Step 1 of 1: betaine-aldehyde dehydrogenase (EC 1.2.1.8). Genes: betB (C8D72_1295, A0A3D9E253)
  betaine aldehyde + NAD(+) + H2O = glycine betaine + NADH + 2 H(+) [RHEA:15305]
  betaine aldehyde + NADP(+) + H2O = glycine betaine + NADPH + 2 H(+) [RHEA:30067]

Not placed at a step:
Other members. Genes: betI (C8D72_1294, A0A3D9E0P2)

Pathway: betaine biosynthesis via choline pathway (amine and polyamine biosynthesis) in Kushneria indalinina DSM 14324.
